Butanoate metabolism - Lactobacillus kefiranofaciens subsp. kefiranofaciens
KEGG pathway lke00650
Organism: Lactobacillus kefiranofaciens subsp. kefiranofaciens (Prokaryotes > Bacteria > Bacilli > Lactobacillus)
The steps and any description are KEGG's general ones. This genome's genes are matched to them by orthology.
Class: Metabolism > Carbohydrate metabolism

## Reactions
  Acetyl-CoA <=> Acetoacetyl-CoA. 2 Acetyl-CoA <=> CoA + Acetoacetyl-CoA (R00238, EC 2.3.1.9). Catalysed by acetyl-CoA C-acetyltransferase: WANG_1021.
  Acetoacetyl-CoA + Acetyl-CoA => (S)-3-Hydroxy-3-methylglutaryl-CoA. (S)-3-Hydroxy-3-methylglutaryl-CoA + CoA <=> Acetyl-CoA + H2O + Acetoacetyl-CoA (R01978, EC 2.3.3.10). Catalysed by hydroxymethylglutaryl-CoA synthase: WANG_1019.
  Succinate semialdehyde => Succinate. Succinate semialdehyde + NAD+ + H2O <=> Succinate + NADH + H+ (R00713, EC 1.2.1.16). Catalysed by succinate-semialdehyde dehydrogenase / glutarate-semialdehyde dehydrogenase: WANG_1209.
  Succinate semialdehyde => Succinate. Succinate semialdehyde + NADP+ + H2O <=> Succinate + NADPH + H+ (R00714, EC 1.2.1.16, 1.2.1.79). Catalysed by succinate-semialdehyde dehydrogenase / glutarate-semialdehyde dehydrogenase: WANG_1209.
  Butanal => Butanoyl-CoA. Butanal + CoA + NAD+ <=> Butanoyl-CoA + NADH + H+ (R01172, EC 1.2.1.10). Catalysed by acetaldehyde dehydrogenase / alcohol dehydrogenase: WANG_1197.
